Glycerophospholipid metabolism in Cryobacterium tagatosivorans

Class: Membrane lipid metabolism. Proteins placed by automatic annotation (unreviewed entries).

Member: glycerol-3-phosphate dehydrogenase [NAD(P)(+)] (EC 1.1.1.94); glycerol-3-phosphate dehydrogenase (NAD(+)) (EC 1.1.1.8). Genes: gpsA (E3O23_14105, A0A4R8UBB7)
  sn-glycerol 3-phosphate + NAD(+) = dihydroxyacetone phosphate + NADH + H(+) [RHEA:11092]
  sn-glycerol 3-phosphate + NADP(+) = dihydroxyacetone phosphate + NADPH + H(+) [RHEA:11096]
